Organism: Candidatus Ruthia magnifica str. Cm (Calyptogena magnifica). Proteins placed by automatic annotation (unreviewed entries).

Sub-pathway: 7,8-diaminononanoate from 8-amino-7-oxononanoate (SAM route)
Step 1 of 1: adenosylmethionine--8-amino-7-oxononanoate transaminase (EC 2.6.1.62). Genes: bioA (Rmag_0118, A1AVF7)
  (8S)-8-amino-7-oxononanoate + S-adenosyl-L-methionine = S-adenosyl-4-methylsulfanyl-2-oxobutanoate + (7R,8S)-7,8-diammoniononanoate [RHEA:16861]

Not placed at a step:
Member: malonyl-[acyl-carrier protein] O-methyltransferase (EC 2.1.1.197). Genes: bioC (Rmag_0257, A1AVT2)
  malonyl-[ACP] + S-adenosyl-L-methionine = malonyl-[ACP] methyl ester + S-adenosyl-L-homocysteine [RHEA:17105]

Pathway: biotin biosynthesis (cofactor biosynthesis) in Candidatus Ruthia magnifica str. Cm (Calyptogena magnifica).
